Organism: Mus musculus (translated from human by orthology)
Evidence: text mining, prediction, high-throughput screens or automatic expansion of pathway diagrams; not curated as such by hand

Text-mined or predicted regulation:
Transcription factors without a cited paper, each regulates transcription of [this gene product]: Ctcf, Tp53 [ARACNe-GTEx, PAZAR, DoRothEA confidence D]; Egr1, Ets1, Fos, Gata2, Gata3, Spi1, Stat1, Tfap2c [PAZAR, DoRothEA confidence D]; Fli1 [ReMap, DoRothEA confidence D]

Target: Dcps
Identifier: Q9DAR7
Protein name: m7GpppX diphosphatase